Organism: Glycine max
Source: MapMan bin assignment (MapMan store resource 533)

Genes assigned to this bin (4):
- LOC100787815 (galactan beta-1,4-galactosyltransferase GALS3)
- LOC100795928 (galactan beta-1,4-galactosyltransferase GALS3)
- LOC100816013 (galactan beta-1,4-galactosyltransferase GALS3)
- LOC100795606 (galactan beta-1,4-galactosyltransferase GALS3)

MapMan bin: Cell wall organisation > pectin > rhamnogalacturonan I > biosynthesis > beta-1,4-galactosyltransferase (GALS)
Identifier: 21.3.2.1.3
Parent bin: Cell wall organisation > pectin > rhamnogalacturonan I > biosynthesis
